Organism: Geospiza fortis. Proteins placed by automatic annotation (unreviewed entries).

Member. Genes: INPP4B (A0A6I9HR73)
  1D-myo-inositol 3,4-bisphosphate + H2O = 1D-myo-inositol 3-phosphate + phosphate [RHEA:43388]
Member. Genes: INPP4A (A0A8N5EJA5)
  1D-myo-inositol 3,4-bisphosphate + H2O = 1D-myo-inositol 3-phosphate + phosphate [RHEA:43388]
  1D-myo-inositol 1,3,4-trisphosphate + H2O = 1D-myo-inositol 1,3-bisphosphate + phosphate [RHEA:43392]
Member. Genes: INPP4A (A0A8N5HR02)
  1D-myo-inositol 1,3,4-trisphosphate + H2O = 1D-myo-inositol 1,3-bisphosphate + phosphate [RHEA:43392]
  1D-myo-inositol 3,4-bisphosphate + H2O = 1D-myo-inositol 3-phosphate + phosphate [RHEA:43388]

Pathway: phosphatidylinositol signaling pathway (signal transduction) in Geospiza fortis.
